One carbon pool by folate - Sitophilus oryzae (rice weevil)
KEGG pathway soy00670
Organism: Sitophilus oryzae (rice weevil) (Eukaryotes > Animals > Insects > Coleoptera)
Genes are placed on KEGG's reference pathway by orthology. The organism may not use every step.
Class: Metabolism > Metabolism of cofactors and vitamins

C1-unit interconversion, eukaryotes (module M00141, complete in this genome)
1. Tetrahydrofolate <=> 5,10-Methylenetetrahydrofolate. 5,10-Methylenetetrahydrofolate + Glycine + H2O <=> Tetrahydrofolate + L-Serine (R00945, EC 2.1.2.1). Catalysed by glycine hydroxymethyltransferase: Shmt (115881782).
2. 5,10-Methylenetetrahydrofolate <=> 5,10-Methenyltetrahydrofolate. 5,10-Methylenetetrahydrofolate + NADP+ <=> 5,10-Methenyltetrahydrofolate + NADPH (R01220, EC 1.5.1.5). Catalysed by methylenetetrahydrofolate dehydrogenase (NADP+) / methenyltetrahydrofolate cyclohydrolase / formyltetrahydrofolate synthetase: pug (115889394). Alternatively: 5,10-Methylenetetrahydrofolate + NAD+ <=> 5,10-Methenyltetrahydrofolate + NADH (R01218, EC 1.5.1.15). Catalysed by methylenetetrahydrofolate dehydrogenase(NAD+) / 5,10-methenyltetrahydrofolate cyclohydrolase: Nmdmc (115884200).
3. 5,10-Methenyltetrahydrofolate <=> 10-Formyltetrahydrofolate. 5,10-Methenyltetrahydrofolate + H2O <=> 10-Formyltetrahydrofolate + H+ (R01655, EC 3.5.4.9). Catalysed by methylenetetrahydrofolate dehydrogenase (NADP+) / methenyltetrahydrofolate cyclohydrolase / formyltetrahydrofolate synthetase: pug; methylenetetrahydrofolate dehydrogenase(NAD+) / 5,10-methenyltetrahydrofolate cyclohydrolase: Nmdmc.
4. 10-Formyltetrahydrofolate <=> Tetrahydrofolate. Tetrahydrofolate + Formate + ATP <=> ADP + Orthophosphate + 10-Formyltetrahydrofolate (R00943, EC 6.3.4.3). Catalysed by methylenetetrahydrofolate dehydrogenase (NADP+) / methenyltetrahydrofolate cyclohydrolase / formyltetrahydrofolate synthetase: pug.

Methionine degradation (module M00035, complete in this genome)
1. L-Methionine => S-Adenosyl-L-methionine. Orthophosphate + Diphosphate + S-Adenosyl-L-methionine <=> ATP + L-Methionine + H2O (R00177, EC 2.5.1.6). Catalysed by S-adenosylmethionine synthetase: 115880568.
2. S-Adenosyl-L-methionine => S-Adenosyl-L-homocysteine. S-Adenosyl-L-methionine + DNA cytosine <=> S-Adenosyl-L-homocysteine + 5-Methylcytosine in DNA (R04858, EC 2.1.1.37). Catalysed by DNA (cytosine-5)-methyltransferase 1: 115882389, 115883131.
3. S-Adenosyl-L-homocysteine => L-Homocysteine. S-Adenosyl-L-homocysteine + H2O <=> Adenosine + L-Homocysteine (R00192, EC 3.13.2.1). Catalysed by adenosylhomocysteinase: 115876708, 115891513.
4. L-Serine + L-Homocysteine => L-Cystathionine. L-Serine + L-Homocysteine <=> L-Cystathionine + H2O (R01290, EC 4.2.1.22). Catalysed by cystathionine beta-synthase: 115879880, 115880332, 115890453.

Further reactions
- Sarcosine => Glycine. Sarcosine + Tetrahydrofolate + Electron-transferring flavoprotein <=> Glycine + 5,10-Methylenetetrahydrofolate + Reduced electron-transferring flavoprotein (R00611, EC 1.5.8.3). Catalysed by sarcosine dehydrogenase: 115885282.
- L-Cystathionine => L-Cysteine. L-Cystathionine + H2O <=> L-Cysteine + Ammonia + 2-Oxobutanoate (R01001, EC 4.4.1.1). Catalysed by cystathionine gamma-lyase: 115886591.
- Betaine aldehyde => Betaine. Betaine aldehyde + NAD+ + H2O <=> Betaine + NADH + 2 H+ (R02565, EC 1.2.1.8). Catalysed by aldehyde dehydrogenase family 7 member A1: Aldh7A1 (115879577).
- Betaine aldehyde => Betaine. Betaine aldehyde + NADP+ + H2O <=> Betaine + NADPH + 2 H+ (R02566, EC 1.2.1.8). Catalysed by aldehyde dehydrogenase family 7 member A1: Aldh7A1.
- Tetrahydrofolate <=> 5,10-Methylenetetrahydrofolate. [Protein]-S8-aminomethyldihydrolipoyllysine + Tetrahydrofolate <=> Dihydrolipoylprotein + 5,10-Methylenetetrahydrofolate + Ammonia (R04125, EC 2.1.2.10). Catalysed by glycine cleavage system T protein (aminomethyltransferase): 115875921.
- 5,10-Methylenetetrahydrofolate <=> Dihydrofolate. dUMP + 5,10-Methylenetetrahydrofolate <=> Dihydrofolate + dTMP (R02101, EC 2.1.1.45). Catalysed by thymidylate synthase: 115885246.
- Dihydrofolate <=> Tetrahydrofolate. Tetrahydrofolate + NAD+ <=> Dihydrofolate + NADH + H+ (R00936, EC 1.5.1.3). Catalysed by dihydrofolate reductase: 115885357, 115885404.
- Dihydrofolate <=> Tetrahydrofolate. Tetrahydrofolate + NADP+ <=> Dihydrofolate + NADPH + H+ (R00939, EC 1.5.1.3). Catalysed by dihydrofolate reductase: 115885357, 115885404.
- 5,10-Methenyltetrahydrofolate => Folinic acid. Folinic acid <=> 5,10-Methenyltetrahydrofolate + H2O (R02300, EC 2.1.2.10). Catalysed by glycine cleavage system T protein (aminomethyltransferase): 115875921.
- Folinic acid => 5,10-Methenyltetrahydrofolate. ATP + Folinic acid + H+ <=> ADP + Orthophosphate + 5,10-Methenyltetrahydrofolate (R02301, EC 6.3.3.2). Catalysed by 5-formyltetrahydrofolate cyclo-ligase: 115877668.
- 5,10-Methenyltetrahydrofolate => Tetrahydrofolate. 5'-Phosphoribosylglycinamide + 5,10-Methenyltetrahydrofolate + H2O <=> 5'-Phosphoribosyl-N-formylglycinamide + Tetrahydrofolate (R04326, EC 2.1.2.2). Catalysed by phosphoribosylamine--glycine ligase / phosphoribosylglycinamide formyltransferase / phosphoribosylformylglycinamidine cyclo-ligase: Gart (115874265).
- 10-Formyltetrahydrofolate => Tetrahydrofolate. 10-Formyltetrahydrofolate + NADP+ + H2O <=> Tetrahydrofolate + CO2 + NADPH + H+ (R00941, EC 1.5.1.6). Catalysed by formyltetrahydrofolate dehydrogenase: 115890824.
- 10-Formyltetrahydrofolate <=> Tetrahydrofolate. 10-Formyltetrahydrofolate + 5'-Phosphoribosylglycinamide <=> Tetrahydrofolate + 5'-Phosphoribosyl-N-formylglycinamide (R04325, EC 2.1.2.2). Catalysed by phosphoribosylamine--glycine ligase / phosphoribosylglycinamide formyltransferase / phosphoribosylformylglycinamidine cyclo-ligase: Gart.
- 10-Formyltetrahydrofolate <=> Tetrahydrofolate. 10-Formyltetrahydrofolate + 1-(5'-Phosphoribosyl)-5-amino-4-imidazolecarboxamide <=> Tetrahydrofolate + 1-(5'-Phosphoribosyl)-5-formamido-4-imidazolecarboxamide (R04560, EC 2.1.2.3). Catalysed by phosphoribosylaminoimidazolecarboxamide formyltransferase / IMP cyclohydrolase: 115882676.
- Glycine + S-Adenosyl-L-methionine => Sarcosine + S-Adenosyl-L-homocysteine. S-Adenosyl-L-methionine + Glycine <=> S-Adenosyl-L-homocysteine + Sarcosine (R00367, EC 2.1.1.20). Catalysed by glycine N-methyltransferase: 115888275.
- L-Homocysteine => L-Methionine. S-Methyl-L-methionine + L-Homocysteine <=> 2 L-Methionine (R11063, EC 2.1.1.10). Catalysed by homocysteine S-methyltransferase: 115885043.
- Folate => Tetrahydrofolate. Tetrahydrofolate + 2 NAD+ <=> Folate + 2 NADH + 2 H+ (R00937, EC 1.5.1.3). Catalysed by dihydrofolate reductase: 115885357, 115885404.
- Folate => Tetrahydrofolate. Tetrahydrofolate + 2 NADP+ <=> Folate + 2 NADPH + 2 H+ (R00940, EC 1.5.1.3). Catalysed by dihydrofolate reductase: 115885357, 115885404.
- Folate <=> Dihydrofolate. Dihydrofolate + NAD+ <=> Folate + NADH + H+ (R02235, EC 1.5.1.3). Catalysed by dihydrofolate reductase: 115885357, 115885404.
- Folate <=> Dihydrofolate. Dihydrofolate + NADP+ <=> Folate + NADPH + H+ (R02236, EC 1.5.1.3). Catalysed by dihydrofolate reductase: 115885357, 115885404.

Other genes on the map
- 115886544: glycine dehydrogenase (decarboxylating), mitochondrial isoform X1 [K00281; EC 1.4.4.2]
- 115877763: dihydrolipoyl dehydrogenase, mitochondrial [K00382; EC 1.8.1.4]
- ppl (115887495): glycine cleavage system H protein, mitochondrial [K02437]

Modules complete in this genome
- Methionine degradation (M00035)
- C1-unit interconversion, eukaryotes (M00141)
- Cysteine biosynthesis, homocysteine + serine => cysteine (M00338)
- Glycine cleavage system (M00621)
